Pathway: Biotin metabolism - Streptomyces genisteinicus
KEGG pathway sgj00780
Organism: Streptomyces genisteinicus (Prokaryotes > Bacteria > Actinomycetota > Streptomyces)
The steps and any description are KEGG's general ones. This genome's genes are matched to them by orthology.
Class: Metabolism > Metabolism of cofactors and vitamins

[Biotin biosynthesis, pimeloyl-ACP/CoA => biotin (module M00123, complete in this genome)]
1) Pimeloyl-[acyl-carrier protein] => 8-Amino-7-oxononanoate. Pimeloyl-[acyl-carrier protein] + L-Alanine <=> 8-Amino-7-oxononanoate + Acyl-carrier protein + CO2 (R10124, EC 2.3.1.47). Catalysed by 8-amino-7-oxononanoate synthase: IAG43_03795.
2) New starting compound: Pimeloyl-CoA => 8-Amino-7-oxononanoate. Pimeloyl-CoA + L-Alanine <=> 8-Amino-7-oxononanoate + CoA + CO2 (R03210, EC 2.3.1.47). Catalysed by 8-amino-7-oxononanoate synthase: IAG43_03795.
3) 8-Amino-7-oxononanoate => 7,8-Diaminononanoate. S-Adenosyl-L-methionine + 8-Amino-7-oxononanoate <=> S-Adenosyl-4-methylthio-2-oxobutanoate + 7,8-Diaminononanoate (R03231, EC 2.6.1.62). Catalysed by adenosylmethionine---8-amino-7-oxononanoate aminotransferase: IAG43_03805.
4) 7,8-Diaminononanoate => Dethiobiotin. ATP + 7,8-Diaminononanoate + CO2 <=> ADP + Orthophosphate + Dethiobiotin (R03182, EC 6.3.3.3). Catalysed by dethiobiotin synthetase: bioD (IAG43_03810).
5) Dethiobiotin => Biotin. Dethiobiotin + Sulfur donor + 2 S-Adenosyl-L-methionine + 2 e- + 2 H+ <=> Biotin + 2 L-Methionine + 2 5'-Deoxyadenosine (R01078, EC 2.8.1.6). Catalysed by biotin synthase: bioB (IAG43_03800).

[Pimeloyl-ACP biosynthesis, BioC-BioH pathway, malonyl-ACP => pimeloyl-ACP (module M00572, partly present)]
1) Malonyl-[acyl-carrier protein] => Malonyl-[acp] methyl ester. Reaction R09543. No gene is listed for this step.
2) Malonyl-[acp] methyl ester => 3-Ketoglutaryl-[acp] methyl ester. Malonyl-[acp] methyl ester + Malonyl-[acyl-carrier protein] <=> 3-Ketoglutaryl-[acp] methyl ester + CO2 + Acyl-carrier protein (R10115, EC 2.3.1.179). Catalysed by 3-oxoacyl-[acyl-carrier-protein] synthase II: IAG43_17220, IAG43_17230, IAG43_25630, IAG43_09555.
3) 3-Ketoglutaryl-[acp] methyl ester => 3-Hydroxyglutaryl-[acp] methyl ester. 3-Ketoglutaryl-[acp] methyl ester + NADPH + H+ <=> 3-Hydroxyglutaryl-[acp] methyl ester + NADP+ (R10116, EC 1.1.1.100). Catalysed by 3-oxoacyl-[acyl-carrier protein] reductase: fabG (IAG43_17305), IAG43_18230, IAG43_26830, IAG43_01750, fabG (IAG43_04110), fabG (IAG43_06590), IAG43_06705.
4) 3-Hydroxyglutaryl-[acp] methyl ester => Enoylglutaryl-[acp] methyl ester. 3-Hydroxyglutaryl-[acp] methyl ester <=> Enoylglutaryl-[acp] methyl ester + H2O (R10117, EC 4.2.1.59). Catalysed by 3-hydroxyacyl-[acyl-carrier-protein] dehydratase: IAG43_17295, IAG43_17300.
5) Enoylglutaryl-[acp] methyl ester => Glutaryl-[acp] methyl ester. Reaction R10118. No gene is listed for this step.
6) Glutaryl-[acp] methyl ester => 3-Ketopimeloyl-[acp] methyl ester. Glutaryl-[acp] methyl ester + Malonyl-[acyl-carrier protein] <=> 3-Ketopimeloyl-[acp] methyl ester + CO2 + Acyl-carrier protein (R10119, EC 2.3.1.179). Catalysed by 3-oxoacyl-[acyl-carrier-protein] synthase II: IAG43_17220, IAG43_17230, IAG43_25630, IAG43_09555.
7) 3-Ketopimeloyl-[acp] methyl ester => 3-Hydroxypimeloyl-[acp] methyl ester. 3-Ketopimeloyl-[acp] methyl ester + NADPH + H+ <=> 3-Hydroxypimeloyl-[acp] methyl ester + NADP+ (R10120, EC 1.1.1.100). Catalysed by 3-oxoacyl-[acyl-carrier protein] reductase: fabG, IAG43_18230, IAG43_26830, IAG43_01750, IAG43_06705.
8) 3-Hydroxypimeloyl-[acp] methyl ester => Enoylpimeloyl-[acp] methyl ester. 3-Hydroxypimeloyl-[acp] methyl ester <=> Enoylpimeloyl-[acp] methyl ester + H2O (R10121, EC 4.2.1.59). Catalysed by 3-hydroxyacyl-[acyl-carrier-protein] dehydratase: IAG43_17295, IAG43_17300.
9) Enoylpimeloyl-[acp] methyl ester => Pimeloyl-[acyl-carrier protein] methyl ester. Reaction R10122. No gene is listed for this step.
10) Pimeloyl-[acyl-carrier protein] methyl ester => Pimeloyl-[acyl-carrier protein]. Reaction R09725. No gene is listed for this step.

[Further reactions]
* 8-Amino-7-(carboxyamino)nonanoate => Dethiobiotin. 8-Amino-7-(carboxyamino)nonanoate + ATP <=> Dethiobiotin + ADP + Orthophosphate (R12934, EC 6.3.3.3). Catalysed by dethiobiotin synthetase: bioD.
* Biotin => Biotinyl-5'-AMP. ATP + Biotin <=> Diphosphate + Biotinyl-5'-AMP (R01074, EC 6.3.4.15). Catalysed by BirA family transcriptional regulator, biotin operon repressor / biotin---[acetyl-CoA-carboxylase] ligase: IAG43_19895.
* Biotinyl-5'-AMP => Holo-[carboxylase]. Biotinyl-5'-AMP + Apo-[carboxylase] <=> AMP + Holo-[carboxylase] (R05145, EC 6.3.4.15). Catalysed by BirA family transcriptional regulator, biotin operon repressor / biotin---[acetyl-CoA-carboxylase] ligase: IAG43_19895.

[Modules complete in this genome]
* Biotin biosynthesis, pimeloyl-ACP/CoA => biotin (M00123)
